A KEGG organism pathway
Organism: Oryza brachyantha (malo sina) (Eukaryotes > Plants > Monocots > Grass family)
Projected from a reference pathway through KEGG orthologs, so not all of it need apply to this organism.

[Genes]
102702052: dynein light chain LC6, flagellar outer arm [K10418]
102705953: uncharacterized protein LOC102705953 [K10418]
102720745: dynein light chain 1, cytoplasmic [K10418]
102719174: dynein light chain LC6, flagellar outer arm-like [K10418]
107303553: dynein light chain LC6, flagellar outer arm-like [K10418]
102706913: uncharacterized protein LOC102706913 [K10418]
121054145: DNA translocase FtsK 1-like [K10418]
102719408: F-actin-capping protein subunit alpha [K10364]
102721152: probable F-actin-capping protein subunit beta [K10365]
102717781: tubulin alpha-2 chain-like [K07374]
102703378: beta-hexosaminidase 2 [K07374]
102720966: tubulin alpha-1 chain [K07374]
102699486: tubulin alpha-1 chain [K07374]
102713379: tubulin alpha-3 chain [K07374]
102710062: tubulin alpha-3 chain [K07374]
102715059: tubulin beta-1 chain [K07375]
102717568: tubulin beta-4 chain [K07375]
102722737: tubulin beta-5 chain [K07375]
102720311: tubulin beta-7 chain [K07375]
102700312: tubulin beta-2 chain [K07375]
102703567: tubulin beta-8 chain [K07375]
102705253: tubulin beta-1 chain-like [K07375]
102709470: tubulin beta-3 chain [K07375]
102699958: tubulin gamma-2 chain [K10389]
102708787: kinesin-like protein KIN-5B [K10398]
102721836: kinesin-like protein KIN-5A [K10398]
102707515: kinesin-like protein KIN-5C [K10398]
102716170: kinesin-like protein KIN-7A [K11498]
102711225: kinesin-like protein KIN-7C [K11498]
102719086: kinesin-like protein KIN-7D, chloroplastic [K11498]
102704415: kinesin-like protein KIN-7F [K11498]
102710215: kinesin-like protein KIN-7G isoform X1 [K11498]
102699778: kinesin-like protein KIN-7E, chloroplastic [K11498]
102711370: kinesin-like protein KIN-7H isoform X2 [K11498]
102708925: kinesin-like protein KIN-7I [K11498]
102708926: kinesin-like protein KIN-7J [K11498]
102713943: kinesin-like protein KIN-7K, chloroplastic [K11498]
102718223: kinesin-like protein KIN-7L [K11498]
102703268: kinesin-like protein KIN-8A [K26157]
102704880: kinesin-like protein KIN-8B isoform X2 [K26157]
102709937: kinesin-like protein KIN-10B [K10403]
102712172: kinesin-like protein KIN-10C [K10403]
102716115: kinesin-like protein KIN-12G [K10400]
102704962: kinesin-like protein KIN-12C [K10400]
102703030: kinesin-like protein KIN-12A [K10400]
102705454: kinesin-like protein KIN-12E [K10400]
102700110: kinesin-like protein KIN-12F [K10400]
102718045: kinesin-like protein KIN-13B [K10393]
102721076: kinesin-like protein KIN-13A [K10393]
102722710: kinesin-like protein KIN-14B [K10405; EC 5.6.1.4]
102709755: kinesin-like protein KIN-14N [K10405; EC 5.6.1.4]
102700989: kinesin-like protein KIN-14H [K10405; EC 5.6.1.4]
102707732: kinesin-like protein KIN-14A [K10406]
102712517: kinesin-like protein KIN-14E [K10406]
102722757: kinesin-like protein KIN-14F [K10406]
102711596: kinesin-like protein KIN-14D [K10406]
102711479: kinesin-like protein KIN-14C [K10406]
102718550: LOW QUALITY PROTEIN: kinesin-like protein KIN-14J [K10406]
102709927: kinesin-like protein KIN-14K [K10406]
102718656: kinesin-like protein KIN-14M isoform X1 [K10406]
102702188: kinesin-like protein KIN-14F [K10406]
102717197: kinesin-like protein KIN-14P [K10406]
102699365: kinesin-like protein KIN-14Q isoform X1 [K10406]
102717952: kinesin-like protein KIN-14R isoform X1 [K10406]
102700226: myosin-6-like isoform X1 [K10357]
102717050: myosin-12 [K10357]
102718712: myosin-8-like [K10357]
102709147: protein OPAQUE1 [K10357]
102711319: LOW QUALITY PROTEIN: myosin-8-like [K10357]
102713089: myosin-9-like isoform X2 [K10357]
102707596: myosin-11-like [K10357]
102701839: myosin-1 isoform X2 [K10357]
102716201: myosin-17-like [K10357]
102710346: myosin-17-like isoform X1 [K10357]
102707155: protein OPAQUE1 isoform X1 [K10357]
102703343: actin-7 [K10355]
102703474: actin-3 [K10355]
102722051: actin-2 [K10355]
102715746: actin-1 [K10355]
102704928: actin-7 [K10355]
102699308: actin-1 [K10355]
102716746: actin-1-like [K10355]

Name of this pathway: Motor proteins - Oryza brachyantha (malo sina)
KEGG pathway obr04814
Class: Cellular Processes > Cell motility
